Organism: Thermocatellispora tengchongensis. Proteins placed by automatic annotation (unreviewed entries).

Sub-pathway: UDP-N-acetyl-alpha-D-glucosamine from N-acetyl-alpha-D-glucosamine 1-phosphate
Step 1 of 1: UDP-N-acetylglucosamine diphosphorylase (EC 2.7.7.23); glucosamine-1-phosphate N-acetyltransferase (EC 2.3.1.157). Genes: glmU (HNP84_003868, A0A840P446)
  N-acetyl-alpha-D-glucosamine 1-phosphate + UTP + H(+) = UDP-N-acetyl-alpha-D-glucosamine + diphosphate [RHEA:13509]
  alpha-D-glucosamine 1-phosphate + acetyl-CoA = N-acetyl-alpha-D-glucosamine 1-phosphate + CoA + H(+) [RHEA:13725]

Pathway: UDP-N-acetyl-alpha-D-glucosamine biosynthesis (nucleotide-sugar biosynthesis) in Thermocatellispora tengchongensis.
